GDP-L-fucose biosynthesis via de novo pathway in Oryza rufipogon

Class: Nucleotide-sugar biosynthesis. Proteins placed by automatic annotation (unreviewed entries).

Sub-pathway: GDP-L-fucose from GDP-alpha-D-mannose
Step 2 of 2: GDP-L-fucose synthase (EC 1.1.1.271). Genes: ORUFI06G24770 (A0A0E0Q0Y8)
  GDP-beta-L-fucose + NADP(+) = GDP-4-dehydro-alpha-D-rhamnose + NADPH + H(+) [RHEA:18885]

Not placed at a step:
Other members. Genes: ORUFI06G24760 (A0A0E0Q0Y7)
